# Styrene degradation - Vibrio navarrensis
KEGG pathway vnv00643
Organism: Vibrio navarrensis (Prokaryotes > Bacteria > other Gammaproteobacteria > Vibrio)
Genes are placed on KEGG's reference pathway by orthology. The organism may not use every step.
Only part of this genome's gene assignments is listed here.
Class: Metabolism > Xenobiotics biodegradation and metabolism

Reactions:
- Homogentisate => 4-Maleylacetoacetate. Homogentisate + Oxygen <=> 4-Maleylacetoacetate (R02519, EC 1.13.11.5). Catalysed by homogentisate 1,2-dioxygenase: IF132_08655.
- 4-Maleylacetoacetate <=> 4-Fumarylacetoacetate (R03181, EC 5.2.1.2). Catalysed by maleylacetoacetate isomerase: maiA (IF132_08645).
